Purine metabolism - Thermococcus celer
KEGG pathway tce00230
Organism: Thermococcus celer (Prokaryotes > Archaea > Methanobacteriota > Thermococcus)
Projected from a reference pathway through KEGG orthologs, so not all of it need apply to this organism.
Only part of this genome's gene assignments is listed here.
Class: Metabolism > Nucleotide metabolism

Adenine ribonucleotide biosynthesis, IMP => ADP,ATP (module M00049, complete in this genome)
(1) IMP => N6-(1,2-Dicarboxyethyl)-AMP. GTP + IMP + L-Aspartate <=> GDP + Orthophosphate + N6-(1,2-Dicarboxyethyl)-AMP (R01135, EC 6.3.4.4). Catalysed by adenylosuccinate synthase: A3L02_03065.
(2) N6-(1,2-Dicarboxyethyl)-AMP => AMP. N6-(1,2-Dicarboxyethyl)-AMP <=> Fumarate + AMP (R01083, EC 4.3.2.2). Catalysed by adenylosuccinate lyase: A3L02_03150.
(3) AMP <=> ADP. ATP + AMP <=> 2 ADP (R00127, EC 2.7.4.3). Catalysed by adenylate kinase: A3L02_00775, A3L02_08470, A3L02_09940; adenylate kinase: A3L02_02225.
(4) ADP <=> ATP. ATP + NDP <=> ADP + Nucleoside triphosphate (R00331, EC 2.7.4.6). Catalysed by nucleoside-diphosphate kinase: A3L02_03300.

De novo purine biosynthesis, PRPP + glutamine => IMP (module M00048, partly present)
(1) 5-Phospho-alpha-D-ribose 1-diphosphate + L-Glutamine => 5-Phosphoribosylamine. 5-Phosphoribosylamine + Diphosphate + L-Glutamate <=> L-Glutamine + 5-Phospho-alpha-D-ribose 1-diphosphate + H2O (R01072, EC 2.4.2.14). Catalysed by amidophosphoribosyltransferase: A3L02_01400.
(2) 5-Phosphoribosylamine => 5'-Phosphoribosylglycinamide. ATP + 5-Phosphoribosylamine + Glycine <=> ADP + Orthophosphate + 5'-Phosphoribosylglycinamide (R04144, EC 6.3.4.13). Catalysed by phosphoribosylamine---glycine ligase: A3L02_01425.
(3) 5'-Phosphoribosylglycinamide => 5'-Phosphoribosyl-N-formylglycinamide. Formate + ATP + 5'-Phosphoribosylglycinamide <=> ADP + Orthophosphate + 5'-Phosphoribosyl-N-formylglycinamide (R06974, EC 6.3.1.21). Catalysed by phosphoribosylglycinamide formyltransferase 2: A3L02_01415.
(4) 5'-Phosphoribosyl-N-formylglycinamide => 2-(Formamido)-N1-(5'-phosphoribosyl)acetamidine. ATP + 5'-Phosphoribosyl-N-formylglycinamide + L-Glutamine + H2O <=> ADP + Orthophosphate + 2-(Formamido)-N1-(5'-phosphoribosyl)acetamidine + L-Glutamate (R04463, EC 6.3.5.3). Catalysed by phosphoribosylformylglycinamidine synthase subunit PurS: A3L02_01435; phosphoribosylformylglycinamidine synthase subunit PurQ / glutaminase: A3L02_01440; phosphoribosylformylglycinamidine synthase subunit PurL: A3L02_01490.
(5) 2-(Formamido)-N1-(5'-phosphoribosyl)acetamidine => Aminoimidazole ribotide. ATP + 2-(Formamido)-N1-(5'-phosphoribosyl)acetamidine <=> ADP + Orthophosphate + Aminoimidazole ribotide (R04208, EC 6.3.3.1). Catalysed by phosphoribosylformylglycinamidine cyclo-ligase: A3L02_01410.
(6) Aminoimidazole ribotide => 5-Carboxyamino-1-(5-phospho-D-ribosyl)imidazole. Reaction R07404.
(7) 5-Carboxyamino-1-(5-phospho-D-ribosyl)imidazole <=> 1-(5-Phospho-D-ribosyl)-5-amino-4-imidazolecarboxylate (R07405, EC 5.4.99.18). Catalysed by 5-(carboxyamino)imidazole ribonucleotide mutase: A3L02_01420.
(8) 1-(5-Phospho-D-ribosyl)-5-amino-4-imidazolecarboxylate <=> 1-(5'-Phosphoribosyl)-5-amino-4-(N-succinocarboxamide)-imidazole. ATP + 1-(5-Phospho-D-ribosyl)-5-amino-4-imidazolecarboxylate + L-Aspartate <=> ADP + Orthophosphate + 1-(5'-Phosphoribosyl)-5-amino-4-(N-succinocarboxamide)-imidazole (R04591, EC 6.3.2.6). Catalysed by phosphoribosylaminoimidazole-succinocarboxamide synthase: A3L02_01405, A3L02_01975.
(9) 1-(5'-Phosphoribosyl)-5-amino-4-(N-succinocarboxamide)-imidazole <=> 1-(5'-Phosphoribosyl)-5-amino-4-imidazolecarboxamide. 1-(5'-Phosphoribosyl)-5-amino-4-(N-succinocarboxamide)-imidazole <=> Fumarate + 1-(5'-Phosphoribosyl)-5-amino-4-imidazolecarboxamide (R04559, EC 4.3.2.2). Catalysed by adenylosuccinate lyase: A3L02_03150.
(10) 1-(5'-Phosphoribosyl)-5-amino-4-imidazolecarboxamide => 1-(5'-Phosphoribosyl)-5-formamido-4-imidazolecarboxamide. Formate + ATP + 1-(5'-Phosphoribosyl)-5-amino-4-imidazolecarboxamide <=> ADP + Orthophosphate + 1-(5'-Phosphoribosyl)-5-formamido-4-imidazolecarboxamide (R06975, EC 6.3.4.23). Catalysed by 5-formaminoimidazole-4-carboxamide-1-(beta)-D-ribofuranosyl 5'-monophosphate synthetase: A3L02_01430, A3L02_01515, A3L02_01970.
(11) 1-(5'-Phosphoribosyl)-5-formamido-4-imidazolecarboxamide <=> IMP. IMP + H2O <=> 1-(5'-Phosphoribosyl)-5-formamido-4-imidazolecarboxamide (R01127, EC 3.5.4.10). Catalysed by IMP cyclohydrolase: A3L02_01965.

Guanine ribonucleotide biosynthesis, IMP => GDP,GTP (module M00050, partly present)
(1) IMP => Xanthosine 5'-phosphate. IMP + NAD+ + H2O <=> Xanthosine 5'-phosphate + NADH + H+ (R01130, EC 1.1.1.205). Catalysed by IMP dehydrogenase: A3L02_01325.
(2) Xanthosine 5'-phosphate => GMP. ATP + Xanthosine 5'-phosphate + Ammonia <=> AMP + Diphosphate + GMP (R01230, EC 6.3.5.2). Catalysed by GMP synthase (glutamine-hydrolysing): A3L02_01520, A3L02_01530. Alternatively: ATP + Xanthosine 5'-phosphate + L-Glutamine + H2O <=> AMP + Diphosphate + GMP + L-Glutamate (R01231, EC 6.3.5.2). Catalysed by GMP synthase (glutamine-hydrolysing): A3L02_01520, A3L02_01530.
(3) GMP <=> GDP. Reaction R00332.
(4) GDP <=> GTP. ATP + GDP <=> ADP + GTP (R00330, EC 2.7.4.6). Catalysed by nucleoside-diphosphate kinase: A3L02_03300.

Deoxyribonucleotide biosynthesis, ADP/GDP/CDP/UDP => dATP/dGTP/dCTP/dUTP (module M00053, partly present)
(1) ADP => dADP. dADP + Thioredoxin disulfide + H2O <=> Thioredoxin + ADP (R02017, EC 1.17.4.1). Catalysed by ribonucleoside-diphosphate reductase alpha chain: A3L02_01915.
(2) dADP <=> dATP. ATP + dADP <=> ADP + dATP (R01137, EC 2.7.4.6). Catalysed by nucleoside-diphosphate kinase: A3L02_03300.
(3) New starting compound: GDP => dGDP. dGDP + Thioredoxin disulfide + H2O <=> GDP + Thioredoxin (R02019, EC 1.17.4.1). Catalysed by ribonucleoside-diphosphate reductase alpha chain: A3L02_01915.
(4) dGDP <=> dGTP. ATP + dGDP <=> ADP + dGTP (R01857, EC 2.7.4.6). Catalysed by nucleoside-diphosphate kinase: A3L02_03300.
(5) New starting compound: CDP => dCDP. dCDP + Thioredoxin disulfide + H2O <=> Thioredoxin + CDP (R02024, EC 1.17.4.1). Catalysed by ribonucleoside-diphosphate reductase alpha chain: A3L02_01915.
(6) dCDP => dCTP. ATP + dCDP <=> ADP + dCTP (R02326, EC 2.7.4.6). Catalysed by nucleoside-diphosphate kinase: A3L02_03300.
(7) New starting compound: UDP => dUDP. dUDP + Thioredoxin disulfide + H2O <=> Thioredoxin + UDP (R02018, EC 1.17.4.1). Catalysed by ribonucleoside-diphosphate reductase alpha chain: A3L02_01915.
(8) dUDP => dUTP. ATP + dUDP <=> ADP + dUTP (R02331, EC 2.7.4.6). Catalysed by nucleoside-diphosphate kinase: A3L02_03300.

Further reactions
* IMP => Inosine. IMP + H2O <=> Inosine + Orthophosphate (R01126, EC 3.1.3.5). Catalysed by 5'/3'-nucleotidase: A3L02_02060.
* AMP => Adenosine. AMP + H2O <=> Adenosine + Orthophosphate (R00183, EC 3.1.3.5). Catalysed by 5'/3'-nucleotidase: A3L02_02060.
* GMP => Guanosine. GMP + H2O <=> Guanosine + Orthophosphate (R01227, EC 3.1.3.5). Catalysed by 5'/3'-nucleotidase: A3L02_02060.
* Guanosine <=> Guanine. Guanosine + Orthophosphate <=> Guanine + alpha-D-Ribose 1-phosphate (R02147, EC 2.4.2.15). Catalysed by guanosine phosphorylase: A3L02_00285.
* D-Ribose 5-phosphate => 5-Phospho-alpha-D-ribose 1-diphosphate. ATP + D-Ribose 5-phosphate <=> AMP + 5-Phospho-alpha-D-ribose 1-diphosphate (R01049, EC 2.7.6.1). Catalysed by ribose-phosphate pyrophosphokinase: A3L02_05880.
* dAMP <=> dADP. ATP + dAMP <=> ADP + dADP (R01547, EC 2.7.4.3). Catalysed by adenylate kinase: A3L02_00775, A3L02_08470, A3L02_09940; adenylate kinase: A3L02_02225.
* dAMP <=> Deoxyadenosine. dAMP + H2O <=> Deoxyadenosine + Orthophosphate (R02088, EC 3.1.3.5). Catalysed by 5'/3'-nucleotidase: A3L02_02060.
* AMP => Adenine. AMP + Orthophosphate <=> Adenine + D-Ribose 1,5-bisphosphate (R10836, EC 2.4.2.57). Catalysed by AMP phosphorylase: A3L02_05060.
* Xanthosine 5'-phosphate => Xanthosine. Xanthosine 5'-phosphate + H2O <=> Xanthosine + Orthophosphate (R02719, EC 3.1.3.5). Catalysed by 5'/3'-nucleotidase: A3L02_02060.
* Carbamoyl phosphate => HCO3- + Ammonia. ATP + Ammonia + HCO3- <=> ADP + Carbamoyl phosphate + H2O (R00150, EC 2.7.2.2). Catalysed by carbamate kinase: A3L02_06435.
* ADP => P1,P4-Bis(5'-adenosyl)tetraphosphate. ADP + ATP <=> Orthophosphate + P1,P4-Bis(5'-adenosyl)tetraphosphate (R00126, EC 2.7.7.53). Catalysed by ATP adenylyltransferase: A3L02_01105, A3L02_09165.
* ATP => ADP. ATP + H2O <=> ADP + Orthophosphate (R00086, EC 3.6.1.15). Catalysed by nucleoside-triphosphatase: A3L02_03170.
* ATP => 3',5'-Cyclic AMP. ATP <=> 3',5'-Cyclic AMP + Diphosphate (R00089, EC 4.6.1.1). Catalysed by adenylate cyclase, class 2: A3L02_04055, A3L02_09550.
* ATP => dATP. ATP + Formate <=> dATP + CO2 + H2O (R11634, EC 1.1.98.6). Catalysed by ribonucleoside-triphosphate reductase (formate): A3L02_04000.
* dGTP => dGMP. dGTP + H2O <=> dGMP + Diphosphate (R01855, EC 3.6.1.-). Catalysed by XTP/dITP diphosphohydrolase: A3L02_07905.
* dGMP <=> Deoxyguanosine. dGMP + H2O <=> Deoxyguanosine + Orthophosphate (R01968, EC 3.1.3.5). Catalysed by 5'/3'-nucleotidase: A3L02_02060.
* N6-Succino-2-amino-2'-deoxyadenylate => dZMP. N6-Succino-2-amino-2'-deoxyadenylate <=> dZMP + Fumarate (R12851, EC 4.3.2.2). Catalysed by adenylosuccinate lyase: A3L02_03150.
* dZDP => dZTP. dZDP + ATP <=> dZTP + ADP (R12853, EC 2.7.4.6). Catalysed by nucleoside-diphosphate kinase: A3L02_03300.
* GTP => 3',5'-Cyclic GMP. GTP <=> 3',5'-Cyclic GMP + Diphosphate (R00434, EC 4.6.1.1). Catalysed by adenylate cyclase, class 2: A3L02_04055, A3L02_09550.
* GTP => dGTP. GTP + Formate <=> dGTP + CO2 + H2O (R11633, EC 1.1.98.6). Catalysed by ribonucleoside-triphosphate reductase (formate): A3L02_04000.
* IDP <=> ITP. ATP + IDP <=> ADP + ITP (R00722, EC 2.7.4.6). Catalysed by nucleoside-diphosphate kinase: A3L02_03300.
* ITP => IMP. ITP + H2O <=> IMP + Diphosphate (R00720, EC 3.6.1.66). Catalysed by XTP/dITP diphosphohydrolase: A3L02_07905.
* alpha-D-Ribose 1-phosphate <=> D-Ribose 5-phosphate (R01057, EC 5.4.2.2, 5.4.2.7). Catalysed by phosphomannomutase / phosphoglucomutase: A3L02_00545; phosphopentomutase: A3L02_08100.
* XTP => Xanthosine 5'-phosphate. XTP + H2O <=> Xanthosine 5'-phosphate + Diphosphate (R02720, EC 3.6.1.66). Catalysed by XTP/dITP diphosphohydrolase: A3L02_07905.
* dIDP <=> dITP. ATP + dIDP <=> ADP + dITP (R03530, EC 2.7.4.6). Catalysed by nucleoside-diphosphate kinase: A3L02_03300.
* dITP => 2'-Deoxyinosine 5'-phosphate. dITP + H2O <=> 2'-Deoxyinosine 5'-phosphate + Diphosphate (R03531, EC 3.6.1.66). Catalysed by XTP/dITP diphosphohydrolase: A3L02_07905.
* 3'-AMP => Adenosine. 3'-AMP + H2O <=> Adenosine + Orthophosphate (R01562, EC 3.1.3.6). Catalysed by 5'/3'-nucleotidase: A3L02_02060.
* Guanosine 3'-phosphate => Guanosine. Guanosine 3'-phosphate + H2O <=> Guanosine + Orthophosphate (R02148, EC 3.1.3.6). Catalysed by 5'/3'-nucleotidase: A3L02_02060.
* Sulfate => Adenylyl sulfate. ATP + Sulfate <=> Diphosphate + Adenylyl sulfate (R00529, EC 2.7.7.4). Catalysed by sulfate adenylyltransferase: A3L02_01705.
* Adenylyl sulfate => 3'-Phosphoadenylyl sulfate. ATP + Adenylyl sulfate <=> ADP + 3'-Phosphoadenylyl sulfate (R00509, EC 2.7.1.25). Catalysed by adenylylsulfate kinase: A3L02_01720.
* Adenylyl sulfate => P1,P4-Bis(5'-adenosyl)tetraphosphate. Adenylyl sulfate + ATP <=> Sulfate + P1,P4-Bis(5'-adenosyl)tetraphosphate (R01618, EC 2.7.7.53). Catalysed by ATP adenylyltransferase: A3L02_01105, A3L02_09165.

Modules complete in this genome
* Adenine ribonucleotide biosynthesis, IMP => ADP,ATP (M00049)
* PRPP biosynthesis, ribose-5P => PRPP (M00005)
* Pentose bisphosphate pathway (nucleoside degradation), archaea, nucleoside/NMP => 3-PGA/glycerone phosphate (M00968)
